Acetyl-CoA biosynthesis in Breznakiella homolactica

Class: Metabolic intermediate biosynthesis. Proteins placed by automatic annotation (unreviewed entries).

Sub-pathway: acetyl-CoA from acetate
Step 1 of 2: acetate kinase (EC 2.7.2.1). Genes: ackA (JFL75_18720, A0A7T7XM72)
  acetate + ATP = acetyl phosphate + ADP [RHEA:11352]
